Organism: Fragaria vesca
Source: MapMan bin assignment (PLAZA 5.0)

Genes assigned to this bin (1):
- FvH4_5g33500

MapMan bin: RNA processing > organelle machinery > RNA modification > C-to-U RNA editing > PPR-type RNA editing factor activities > RNA editing factor (MEF1)
Identifier: 16.11.3.3.4.3
Parent bin: RNA processing > organelle machinery > RNA modification > C-to-U RNA editing > PPR-type RNA editing factor activities
